A KEGG organism pathway
Organism: Lycorma delicatula (spotted lanternfly) (Eukaryotes > Animals > Insects > other Insecta)
Projected from a reference pathway through KEGG orthologs, so not all of it need apply to this organism.
Only part of this genome's gene assignments is listed here.

[Reaction sequence 1]
(1) D-Mannose => D-Mannose 6-phosphate. ATP + D-Mannose <=> ADP + D-Mannose 6-phosphate (R01326, EC 2.7.1.1). Catalysed by hexokinase: 142321671, Hex-A (142324906).
(2) D-Mannose 6-phosphate <=> D-Mannose 1-phosphate (R01818, EC 5.4.2.8). Catalysed by phosphomannomutase: Pmm2 (142322462).
(3) D-Mannose 1-phosphate => GDP-mannose. GTP + D-Mannose 1-phosphate <=> Diphosphate + GDP-mannose (R00885, EC 2.7.7.13). Catalysed by mannose-1-phosphate guanylyltransferase: Gmppa (142321723), Gmppb (142324847).

[Reaction sequence 2]
(1) GDP-mannose => GDP-4-dehydro-6-deoxy-D-mannose. GDP-mannose <=> GDP-4-dehydro-6-deoxy-D-mannose + H2O (R00888, EC 4.2.1.47). Catalysed by GDPmannose 4,6-dehydratase: Gmd (142328694).
(2) GDP-4-dehydro-6-deoxy-D-mannose => GDP-L-fucose. GDP-L-fucose + NADP+ <=> GDP-4-dehydro-6-deoxy-D-mannose + NADPH + H+ (R05692, EC 1.1.1.271). Catalysed by GDP-L-fucose synthase: Gmer (142333140).

[Further reactions]
  D-Fructose => D-Fructose 6-phosphate. ATP + D-Fructose <=> ADP + D-Fructose 6-phosphate (R00760, EC 2.7.1.1). Catalysed by hexokinase: 142321671, Hex-A.
  D-Fructose 6-phosphate => D-Fructose 1,6-bisphosphate. ATP + D-Fructose 6-phosphate <=> ADP + D-Fructose 1,6-bisphosphate (R00756, EC 2.7.1.11). Catalysed by 6-phosphofructokinase 1: Pfk (142317966).
  D-Fructose 1,6-bisphosphate => D-Fructose 6-phosphate. D-Fructose 1,6-bisphosphate + H2O <=> D-Fructose 6-phosphate + Orthophosphate (R00762, EC 3.1.3.11). Catalysed by fructose-1,6-bisphosphatase I: fbp (142326464).
  D-Fructose 1,6-bisphosphate <=> D-Glyceraldehyde 3-phosphate. D-Fructose 1,6-bisphosphate <=> Glycerone phosphate + D-Glyceraldehyde 3-phosphate (R01068, EC 4.1.2.13). Catalysed by fructose-bisphosphate aldolase, class I: Ald1 (142323068), 142327567.
  D-Glyceraldehyde 3-phosphate <=> Glycerone phosphate (R01015, EC 5.3.1.1). Catalysed by triosephosphate isomerase (TIM): Tpi (142318946).
  beta-D-Fructose 2,6-bisphosphate => D-Fructose 6-phosphate. beta-D-Fructose 2,6-bisphosphate + H2O <=> D-Fructose 6-phosphate + Orthophosphate (R00763, EC 3.1.3.46). Catalysed by 6-phosphofructo-2-kinase / fructose-2,6-biphosphatase 3: 142326798; 6-phosphofructo-2-kinase / fructose-2,6-biphosphatase 2: Pfrx (142333565).
  D-Fructose => D-Fructose 1-phosphate. ATP + D-Fructose <=> ADP + D-Fructose 1-phosphate (R00866, EC 2.7.1.3). Catalysed by ketohexokinase: 142334315.
  D-Fructose 1-phosphate <=> Glycerone phosphate + D-Glyceraldehyde (R02568, EC 4.1.2.13). Catalysed by fructose-bisphosphate aldolase, class I: Ald1, 142327567.
  D-Glyceraldehyde => D-Glyceraldehyde 3-phosphate. ATP + D-Glyceraldehyde <=> ADP + D-Glyceraldehyde 3-phosphate (R01059, EC 2.7.1.28). Catalysed by triose/dihydroxyacetone kinase / FAD-AMP lyase (cyclizing): 142326732, Bap55 (142326734).
  beta-D-Fructose 2,6-bisphosphate => beta-D-Fructose 6-phosphate. beta-D-Fructose 2,6-bisphosphate + H2O <=> beta-D-Fructose 6-phosphate + Orthophosphate (R02731, EC 3.1.3.46). Catalysed by 6-phosphofructo-2-kinase / fructose-2,6-biphosphatase 3: 142326798.
  D-Sorbitol <=> alpha-D-Glucose. D-Sorbitol + NADP+ <=> alpha-D-Glucose + NADPH + H+ (R01787, EC 1.1.1.21). Catalysed by aldehyde reductase: 142324429.
  alpha-D-Glucose <=> D-Fructose (R00878, EC 5.3.1.5). Catalysed by xylose isomerase: 142326051.
  L-Fuconate => 2-Dehydro-3-deoxy-L-fuconate. L-Fuconate <=> 2-Dehydro-3-deoxy-L-fuconate + H2O (R03688, EC 4.2.1.68). Catalysed by L-fuconate dehydratase: 142319421.

Name of this pathway: Fructose and mannose metabolism - Lycorma delicatula (spotted lanternfly)
KEGG pathway lda00051
Class: Metabolism > Carbohydrate metabolism

[Modules complete in this genome]
  GDP-L-Fuc biosynthesis, GDP-Man => GDP-L-Fuc (M01016)
  GDP-Man biosynthesis, Man => GDP-Man (M01015)
  GDP-Man biosynthesis, Fru-6P => GDP-Man (M01000)
